Organism: Spirodela intermedia. Proteins placed by automatic annotation (unreviewed entries).

Sub-pathway: sn-glycerol 3-phosphate from glycerol
Step 1 of 1: glycerol kinase (EC 2.7.1.30). Genes: SI8410_13017621 (A0A7I8LAA9)
  glycerol + ATP = sn-glycerol 3-phosphate + ADP + H(+) [RHEA:21644]

Pathway: glycerol degradation via glycerol kinase pathway (polyol metabolism) in Spirodela intermedia.
